Citrate cycle (TCA cycle) - Rothia terrae
KEGG pathway rter00020
Organism: Rothia terrae (Prokaryotes > Bacteria > Actinomycetota > Rothia)
Genes are placed on KEGG's reference pathway by orthology. The organism may not use every step.
Class: Metabolism > Carbohydrate metabolism

The citrate cycle (TCA cycle, Krebs cycle) is an important aerobic pathway for the final steps of the oxidation of carbohydrates and fatty acids. The cycle starts with acetyl-CoA, the activated form of acetate, derived from glycolysis and pyruvate oxidation for carbohydrates and from beta oxidation of fatty acids. The two-carbon acetyl group in acetyl-CoA is transferred to the four-carbon compound of oxaloacetate to form the six-carbon compound of citrate. In a series of reactions two carbons in citrate are oxidized to CO2 and the reaction pathway supplies NADH for use in the oxidative phosphorylation and other metabolic processes. The pathway also supplies important precursor metabolites including 2-oxoglutarate. At the end of the cycle the remaining four-carbon part is transformed back to oxaloacetate. According to the genome sequence data, many organisms seem to lack genes for the full cycle, but contain genes for specific segments.

## Citrate cycle (TCA cycle, Krebs cycle) (module M00009, complete in this genome)
Step 1: Acetyl-CoA + Oxaloacetate <=> Citrate. Citrate + CoA <=> Acetyl-CoA + H2O + Oxaloacetate (R00351, EC 2.3.3.1). Catalysed by citrate synthase: IDM49_03975.
Step 2: Citrate <=> Isocitrate. Citrate <=> cis-Aconitate + H2O (R01325, EC 4.2.1.3). Catalysed by aconitate hydratase: acnA (IDM49_07210). Then: Isocitrate <=> cis-Aconitate + H2O (R01900, EC 4.2.1.3). Catalysed by aconitate hydratase: acnA. Alternatively: Citrate <=> Isocitrate (R01324, EC 4.2.1.3). Catalysed by aconitate hydratase: acnA.
Step 3: Isocitrate => 2-Oxoglutarate. Isocitrate + NADP+ <=> Oxalosuccinate + NADPH + H+ (R01899, EC 1.1.1.42). Catalysed by isocitrate dehydrogenase: IDM49_03875. Then: Oxalosuccinate <=> 2-Oxoglutarate + CO2 (R00268, EC 1.1.1.42). Catalysed by isocitrate dehydrogenase: IDM49_03875. Alternatively: Isocitrate + NADP+ <=> 2-Oxoglutarate + CO2 + NADPH + H+ (R00267, EC 1.1.1.42). Catalysed by isocitrate dehydrogenase: IDM49_03875.
Step 4: 2-Oxoglutarate + Enzyme N6-(lipoyl)lysine => [Dihydrolipoyllysine-residue succinyltransferase] S-succinyldihydrolipoyllysine. 2-Oxoglutarate + Thiamin diphosphate <=> 3-Carboxy-1-hydroxypropyl-ThPP + CO2 (R00621, EC 1.2.4.2). Catalysed by multifunctional 2-oxoglutarate metabolism enzyme: IDM49_04505. Then: 3-Carboxy-1-hydroxypropyl-ThPP + Enzyme N6-(lipoyl)lysine <=> [Dihydrolipoyllysine-residue succinyltransferase] S-succinyldihydrolipoyllysine + Thiamin diphosphate (R03316, EC 1.2.4.2). Catalysed by multifunctional 2-oxoglutarate metabolism enzyme: IDM49_04505. Alternatively: 2-Oxoglutarate + Enzyme N6-(lipoyl)lysine <=> [Dihydrolipoyllysine-residue succinyltransferase] S-succinyldihydrolipoyllysine + CO2 (R01700, EC 1.2.4.2). Catalysed by multifunctional 2-oxoglutarate metabolism enzyme: IDM49_04505.
Step 5: [Dihydrolipoyllysine-residue succinyltransferase] S-succinyldihydrolipoyllysine <=> Succinyl-CoA + Enzyme N6-(dihydrolipoyl)lysine. Succinyl-CoA + Enzyme N6-(dihydrolipoyl)lysine <=> CoA + [Dihydrolipoyllysine-residue succinyltransferase] S-succinyldihydrolipoyllysine (R02570, EC 2.3.1.61). Catalysed by multifunctional 2-oxoglutarate metabolism enzyme: IDM49_04505.
Step 6: Enzyme N6-(dihydrolipoyl)lysine <=> Enzyme N6-(lipoyl)lysine. Enzyme N6-(dihydrolipoyl)lysine + NAD+ <=> Enzyme N6-(lipoyl)lysine + NADH + H+ (R07618, EC 1.8.1.4). Catalysed by dihydrolipoyl dehydrogenase: lpdA (IDM49_07375).
Step 7: Succinyl-CoA <=> Succinate. ATP + Succinate + CoA <=> ADP + Orthophosphate + Succinyl-CoA (R00405, EC 6.2.1.5). Catalysed by succinyl-CoA synthetase alpha subunit: sucD (IDM49_02200); succinyl-CoA synthetase beta subunit: sucC (IDM49_02195).
Step 8: Succinate <=> Fumarate. Quinone + Succinate <=> Hydroquinone + Fumarate (R02164, EC 1.3.5.1). Catalysed by succinate dehydrogenase flavoprotein subunit: IDM49_09185, IDM49_10625; succinate dehydrogenase iron-sulfur subunit: IDM49_09180, IDM49_10620; succinate dehydrogenase cytochrome b subunit: sdhC (IDM49_09195), IDM49_10630; succinate dehydrogenase membrane anchor subunit: IDM49_09190.
Step 9: Fumarate <=> (S)-Malate. (S)-Malate <=> Fumarate + H2O (R01082, EC 4.2.1.2). Catalysed by fumarate hydratase, class II: IDM49_09030.
Step 10: (S)-Malate => Oxaloacetate. (S)-Malate + NAD+ <=> Oxaloacetate + NADH + H+ (R00342, EC 1.1.1.37). Catalysed by malate dehydrogenase: IDM49_07340. Alternatively: (S)-Malate + Quinone <=> Oxaloacetate + Hydroquinone (R00361, EC 1.1.5.4). Catalysed by malate dehydrogenase (quinone): IDM49_04820.

## Pyruvate oxidation, pyruvate => acetyl-CoA (module M00307, complete in this genome)
Step 1: Pyruvate + Thiamin diphosphate => 2-(alpha-Hydroxyethyl)thiamine diphosphate. Pyruvate + Thiamin diphosphate <=> 2-(alpha-Hydroxyethyl)thiamine diphosphate + CO2 (R00014, EC 1.2.4.1). Catalysed by pyruvate dehydrogenase E1 component: aceE (IDM49_05200).
Step 2: 2-(alpha-Hydroxyethyl)thiamine diphosphate + Enzyme N6-(lipoyl)lysine <=> [Dihydrolipoyllysine-residue acetyltransferase] S-acetyldihydrolipoyllysine + Thiamin diphosphate (R03270, EC 1.2.4.1). Catalysed by pyruvate dehydrogenase E1 component: aceE.
Step 3: [Dihydrolipoyllysine-residue acetyltransferase] S-acetyldihydrolipoyllysine <=> Acetyl-CoA + Enzyme N6-(dihydrolipoyl)lysine. Acetyl-CoA + Enzyme N6-(dihydrolipoyl)lysine <=> CoA + [Dihydrolipoyllysine-residue acetyltransferase] S-acetyldihydrolipoyllysine (R02569, EC 2.3.1.12). Catalysed by pyruvate dehydrogenase E2 component (dihydrolipoyllysine-residue acetyltransferase): sucB (IDM49_07380).
Alternative to steps 1-3: Pyruvate => Acetyl-CoA. Pyruvate + CoA + NAD+ <=> Acetyl-CoA + CO2 + NADH + H+ (R00209, EC 1.2.1.104). Catalysed by pyruvate dehydrogenase E1 component: aceE; dihydrolipoyl dehydrogenase: lpdA; pyruvate dehydrogenase E2 component (dihydrolipoyllysine-residue acetyltransferase): sucB.
Step 4: Enzyme N6-(dihydrolipoyl)lysine <=> Enzyme N6-(lipoyl)lysine. Reaction R07618 (lpdA), as in step 6 of module M00009.

## Further reactions
Oxaloacetate => Phosphoenolpyruvate. GTP + Oxaloacetate <=> GDP + Phosphoenolpyruvate + CO2 (R00431, EC 4.1.1.32). Catalysed by phosphoenolpyruvate carboxykinase (GTP): IDM49_09900.
Oxaloacetate => Phosphoenolpyruvate. ITP + Oxaloacetate <=> IDP + Phosphoenolpyruvate + CO2 (R00726, EC 4.1.1.32). Catalysed by phosphoenolpyruvate carboxykinase (GTP): IDM49_09900.
Pyruvate => Oxaloacetate. ATP + Pyruvate + HCO3- <=> ADP + Orthophosphate + Oxaloacetate (R00344, EC 6.4.1.1). Catalysed by pyruvate carboxylase: IDM49_07645.

## Compounds on the reference map, across all species
Pyruvate; Acetyl-CoA; 2-Oxoglutarate; Oxaloacetate; Succinate; Thiamin diphosphate; Phosphoenolpyruvate; Succinyl-CoA; Fumarate; (S)-Malate; Citrate; Isocitrate; cis-Aconitate; 2-(alpha-Hydroxyethyl)thiamine diphosphate; Oxalosuccinate; 3-Carboxy-1-hydroxypropyl-ThPP; Enzyme N6-(lipoyl)lysine; Enzyme N6-(dihydrolipoyl)lysine; [Dihydrolipoyllysine-residue succinyltransferase] S-succinyldihydrolipoyllysine; [Dihydrolipoyllysine-residue acetyltransferase] S-acetyldihydrolipoyllysine

## Modules complete in this genome
Citrate cycle, first carbon oxidation, oxaloacetate => 2-oxoglutarate (M00010)
Citrate cycle, second carbon oxidation, 2-oxoglutarate => oxaloacetate (M00011)
Gluconeogenesis, oxaloacetate => fructose-6P (M00003)
Citrate cycle (TCA cycle, Krebs cycle) (M00009)
Pyruvate oxidation, pyruvate => acetyl-CoA (M00307)

## Related pathways
Glycolysis / Gluconeogenesis; Fatty acid biosynthesis; Fatty acid degradation; Oxidative phosphorylation; Arginine biosynthesis; Alanine, aspartate and glutamate metabolism; Valine, leucine and isoleucine degradation; Tyrosine metabolism; D-Amino acid metabolism; Glyoxylate and dicarboxylate metabolism
